One subsystem of AGORA2 Enterococcus cecorum DSM 20682, a genome-scale metabolic model of Enterococcus cecorum DSM 20682, version 2.01: 8 reactions and 8 genes.

1. N-acetylglutamate synthase, EC 2.3.1.1
   Acetyl-CoA + L-glutamate => N-acetyl-L-glutamate(2-) + Coenzyme A + proton  (cytosol)
   Genes: 1121864.4.2017_19_1.peg or 1121864.4.2017_19_1.peg

2. Acetylornithine deacetylase, reversible, EC 3.5.1.14, 3.5.1.16
   N(2)-acetyl-L-ornithine + Water <=> Acetate + Ornithine  (cytosol)
   Genes: 1121864.4.2015_8.peg

3. L Citrulline N5 carbamoyldihydrolase
   L-citrulline + Water + 2 proton <=> Carbon dioxide + Ammonium + Ornithine  (cytosol)
   Genes: g.29600.CDS.437 or g.29600.CDS.419

4. ornithine carbamoyltransferase, EC 2.1.3.3
   Carbamoyl phosphate + Ornithine <=> L-citrulline + proton + hydrogenphosphate  (cytosol)
   Genes: 1121864.4.1511_21.peg

5. Ornithine Decarboxylase, EC 4.1.1.17
   proton + Ornithine => Carbon dioxide + Putrescine  (cytosol)
   Genes: g.29600.CDS.1562

6. Spermidine Synthase, EC 2.5.1.16
   S-Adenosylmethioninamine + Putrescine => 5-Methylthioadenosine + proton + Spermidine  (cytosol)
   Genes: g.29600.CDS.1046

7. N-acetyl-g-glutamyl-phosphate reductase, EC 1.2.1.38
   2-acetamido-5-oxopentanoate + Nicotinamide adenine dinucleotide phosphate + hydrogenphosphate <=> N-acetyl-L-gamma-glutamyl phosphate(3-) + proton + Nicotinamide adenine dinucleotide phosphate - reduced  (cytosol)
   Genes: 1121864.4.2018_5.peg

8. L-Glutamate 5-Semialdehyde Dehydratase (Spontaneous)
   L-Glutamate 5-semialdehyde => 1-Pyrroline-5-carboxylate + Water + proton  (cytosol)

Genes: 1121864.4.2017_19_1.peg, 1121864.4.2015_8.peg, 1121864.4.2018_5.peg, g.29600.CDS.437, g.29600.CDS.419, 1121864.4.1511_21.peg, g.29600.CDS.1562, g.29600.CDS.1046

Subsystem: Urea cycle